A KEGG organism pathway
Organism: Coprobacter secundus subsp. similis (Prokaryotes > Bacteria > Bacteroidota > Coprobacter)
Genes are placed on KEGG's reference pathway by orthology. The organism may not use every step.

[Genes]
- Cop2CBH44_25420: anthranilate synthase component I [K01657; EC 4.1.3.27]
- Cop2CBH44_25410: aminodeoxychorismate/anthranilate synthase component II [K01658; EC 4.1.3.27]
- kdpE (Cop2CBH44_26740): DNA-binding response regulator [K07667]
- Cop2CBH44_16980: glutamate decarboxylase [K01580; EC 4.1.1.15]
- Cop2CBH44_17010: glutamate:gamma-aminobutyrate antiporter [K20265]
- Cop2CBH44_06480: long-chain-fatty-acid--CoA ligase [K01897; EC 6.2.1.3]
- Cop2CBH44_19360: long-chain-fatty-acid--CoA ligase [K01897; EC 6.2.1.3]
- Cop2CBH44_26310: long-chain-fatty-acid--CoA ligase [K01897; EC 6.2.1.3]
- Cop2CBH44_30820: mannan endo-1,4-beta-mannosidase [K01218; EC 3.2.1.78]
- Cop2CBH44_25550: riboflavin biosynthesis protein RibD [K11752; EC 3.5.4.26, 1.1.1.193]
- Cop2CBH44_05530: membrane protein [K18139]
- Cop2CBH44_06030: multidrug resistance protein [K18139]
- Cop2CBH44_16370: multidrug transporter [K18139]
- yidC (Cop2CBH44_28490): membrane protein insertase YidC [K03217]
- Cop2CBH44_23710: protein translocase subunit SecDF [K12257]
- Cop2CBH44_27380: preprotein translocase subunit SecG [K03075]
- secY (Cop2CBH44_20860): protein translocase subunit SecY [K03076]
- Cop2CBH44_08060: preprotein translocase subunit YajC [K03210]
- secA (Cop2CBH44_26960): protein translocase subunit SecA [K03070; EC 7.4.2.8]
- ftsY (Cop2CBH44_15680): signal recognition particle receptor FtsY [K03110]
- ffh (Cop2CBH44_30770): signal recognition particle protein [K03106; EC 3.6.5.4]

This pathway is Quorum sensing - Coprobacter secundus subsp. similis.
KEGG pathway copr02024
Class: Cellular Processes > Cellular community - prokaryotes

Quorum sensing (QS) is a regulatory system that allows bacteria to share information about cell density and adjust gene expression accordingly. All QS bacteria produce and release chemical signal molecules called autoinducers (AIs) that increase in concentration as a function of cell density. The most commonly studied AIs belong to one of the following three categories: acylated homoserine lactones, also referred to as AI-1, used by Gram-negative bacteria; peptide signals, used by Gram-positive bacteria; and AI-2, used by both Gram-negative and Gram-positive bacteria. QS can be divided into at least 4 steps: production of AIs by the bacterial cell; release of AIs, either actively or passively, into the surrounding environment; recognition of AIs by specific receptors; and leading to changes in gene regulation once they exceed a threshold concentration. The processes controlled by QS include virulence, competence, conjugation, antibiotic production, motility, sporulation, and biofilm formation.
